Lysine degradation - Pseudomonas asturiensis
KEGG pathway past00310
Organism: Pseudomonas asturiensis (Prokaryotes > Bacteria > other Gammaproteobacteria > Pseudomonas)
The steps and any description are KEGG's general ones. This genome's genes are matched to them by orthology.
Class: Metabolism > Amino acid metabolism

## Lysine degradation, bacteria, L-lysine => glutarate => succinate/acetyl-CoA (module M00957, complete in this genome)
Step 1: L-Lysine => 5-Aminopentanamide. L-Lysine + Oxygen <=> 5-Aminopentanamide + CO2 + H2O (R00449, EC 1.13.12.2). Catalysed by lysine 2-monooxygenase: N015_24210.
Step 2: 5-Aminopentanamide => 5-Aminopentanoate. 5-Aminopentanamide + H2O <=> 5-Aminopentanoate + Ammonia (R02273, EC 3.5.1.30). Catalysed by 5-aminopentanamidase: N015_24215.
Step 3: 5-Aminopentanoate <=> 5-Oxopentanoate. 5-Aminopentanoate + 2-Oxoglutarate <=> 5-Oxopentanoate + L-Glutamate (R02274, EC 2.6.1.48). Catalysed by 4-aminobutyrate aminotransferase / (S)-3-amino-2-methylpropionate transaminase / 5-aminovalerate transaminase: gabT (N015_02265); 5-aminovalerate/4-aminobutyrate aminotransferase: gabT (N015_02355).
Step 4: 5-Oxopentanoate <=> Glutarate. 5-Oxopentanoate + NAD+ + H2O <=> Glutarate + NADH + H+ (R02401, EC 1.2.1.20). Catalysed by succinate-semialdehyde dehydrogenase / glutarate-semialdehyde dehydrogenase: N015_25440, gabD (N015_02350), N015_14860.
Step 5: Glutarate + 2-Oxoglutarate => (S)-2-Hydroxyglutarate + Succinate. Reaction R12216. No gene is listed for this step.
Step 6: (S)-2-Hydroxyglutarate => 2-Oxoglutarate. Reaction R12217. No gene is listed for this step.
Step 7: From the product of step 4: Glutarate => Glutaryl-CoA. Glutarate + Succinyl-CoA <=> Glutaryl-CoA + Succinate (R13035, EC 2.8.3.-). Catalysed by glutaryl-CoA transferase: N015_01380.
Step 8: Glutaryl-CoA => Crotonoyl-CoA. Glutaryl-CoA + Electron-transferring flavoprotein <=> Crotonoyl-CoA + Reduced electron-transferring flavoprotein + CO2 (R02488, EC 1.3.8.6). Catalysed by glutaryl-CoA dehydrogenase: N015_01375.
Step 9: Crotonoyl-CoA => (S)-3-Hydroxybutanoyl-CoA. (S)-3-Hydroxybutanoyl-CoA <=> Crotonoyl-CoA + H2O (R03026, EC 4.2.1.17). Catalysed by enoyl-CoA hydratase: N015_12075; 3-hydroxyacyl-CoA dehydrogenase / enoyl-CoA hydratase / 3-hydroxybutyryl-CoA epimerase / enoyl-CoA isomerase: fadB (N015_10610).
Step 10: (S)-3-Hydroxybutanoyl-CoA <=> Acetoacetyl-CoA. (S)-3-Hydroxybutanoyl-CoA + NAD+ <=> Acetoacetyl-CoA + NADH + H+ (R01975, EC 1.1.1.35). Catalysed by 3-hydroxyacyl-CoA dehydrogenase / enoyl-CoA hydratase / 3-hydroxybutyryl-CoA epimerase / enoyl-CoA isomerase: fadB.
Step 11: Acetoacetyl-CoA => Acetyl-CoA. 2 Acetyl-CoA <=> CoA + Acetoacetyl-CoA (R00238, EC 2.3.1.9). Catalysed by acetyl-CoA C-acetyltransferase: N015_03995, N015_05020, N015_12070, N015_13625.

## Lysine degradation, bacteria, L-lysine => D-lysine => succinate (module M00960, partly present)
Step 1: L-Lysine <=> D-Lysine. Reaction R00460. No gene is listed for this step.
Step 2: D-Lysine => 6-Amino-2-oxohexanoate. Reaction R13034. No gene is listed for this step.
Step 3: 6-Amino-2-oxohexanoate => Delta1-Piperideine-2-carboxylate. 6-Amino-2-oxohexanoate <=> Delta1-Piperideine-2-carboxylate + H2O (R04175). Non-enzymatic.
Step 4: Delta1-Piperideine-2-carboxylate => L-Pipecolate. L-Pipecolate + NADP+ <=> Delta1-Piperideine-2-carboxylate + NADPH + H+ (R02203, EC 1.5.1.21). Catalysed by delta1-piperideine-2-carboxylate reductase: N015_15990.
Step 5: L-Pipecolate => (S)-2,3,4,5-Tetrahydropyridine-2-carboxylate. (S)-2,3,4,5-Tetrahydropyridine-2-carboxylate <=> L-Pipecolate (R08414). Catalysed by L-pipecolate oxidase: N015_18365.
Step 6: (S)-2,3,4,5-Tetrahydropyridine-2-carboxylate => L-2-Aminoadipate 6-semialdehyde. Reaction R02317. No gene is listed for this step.
Step 7: L-2-Aminoadipate 6-semialdehyde <=> L-2-Aminoadipate (R13037). Catalysed by L-aminoadipate-semialdehyde dehydrogenase: N015_18370.
Step 8: L-2-Aminoadipate <=> 2-Oxoadipate. L-2-Aminoadipate + 2-Oxoglutarate <=> 2-Oxoadipate + L-Glutamate (R01939, EC 2.6.1.39). Catalysed by 2-aminoadipate transaminase: N015_18375.
Step 9: 2-Oxoadipate => (R)-2-Hydroxyglutarate. 2-Oxoadipate + Oxygen <=> (R)-2-Hydroxyglutarate + CO2 (R13011, EC 1.13.11.93). Catalysed by 2-oxoadipate dioxygenase/decarboxylase: N015_18380.
Step 10: (R)-2-Hydroxyglutarate <=> 2-Oxoglutarate (R13036, EC 1.1.-.-). Catalysed by (R)-2-hydroxyglutarate dehydrogenase: N015_14260.
Step 11: 2-Oxoglutarate => Succinate. Reaction R12216. No gene is listed for this step.

## Further reactions
- [Dihydrolipoyllysine-residue succinyltransferase] S-glutaryldihydrolipoyllysine => Glutaryl-CoA. Glutaryl-CoA + Enzyme N6-(dihydrolipoyl)lysine <=> CoA + [Dihydrolipoyllysine-residue succinyltransferase] S-glutaryldihydrolipoyllysine (R02571, EC 2.3.1.61). Catalysed by 2-oxoglutarate dehydrogenase E2 component (dihydrolipoamide succinyltransferase): odhB (N015_16900).
- Enzyme N6-(dihydrolipoyl)lysine => Enzyme N6-(lipoyl)lysine. Enzyme N6-(dihydrolipoyl)lysine + NAD+ <=> Enzyme N6-(lipoyl)lysine + NADH + H+ (R07618, EC 1.8.1.4). Catalysed by dihydrolipoyl dehydrogenase: lpdA (N015_16895).
- 4-Trimethylammoniobutanal => 4-Trimethylammoniobutanoate. 4-Trimethylammoniobutanal + NAD+ + H2O <=> 4-Trimethylammoniobutanoate + NADH + H+ (R03283, EC 1.2.1.3). Catalysed by aldehyde dehydrogenase (NAD+): N015_09985, N015_18405.

## Modules complete in this genome
- Lysine degradation, bacteria, L-lysine => glutarate => succinate/acetyl-CoA (M00957)
